Chorismate biosynthesis in Duffyella gerundensis

Class: Metabolic intermediate biosynthesis. Proteins placed by automatic annotation (unreviewed entries).

Sub-pathway: chorismate from D-erythrose 4-phosphate and phosphoenolpyruvate
Step 1 of 7: 3-deoxy-7-phosphoheptulonate synthase (EC 2.5.1.54). Genes: aroG (EM595_1138, A0A0U5E844), aroF (EM595_2774, A0A0U5EC44), aroH (EM595_1675, A0A0U5L4E9)
  D-erythrose 4-phosphate + phosphoenolpyruvate + H2O = 7-phospho-2-dehydro-3-deoxy-D-arabino-heptonate + phosphate [RHEA:14717]
Step 2 of 7: 3-dehydroquinate synthase (EC 4.2.3.4). Genes: aroB (EM595_0327, A0A0U5GH42)
  7-phospho-2-dehydro-3-deoxy-D-arabino-heptonate = 3-dehydroquinate + phosphate [RHEA:21968]
Step 3 of 7: 3-dehydroquinate dehydratase (EC 4.2.1.10). Genes: aroQ (EM595_0421, A0A0U5GIF1)
  3-dehydroquinate = 3-dehydroshikimate + H2O [RHEA:21096]
Step 4 of 7: shikimate dehydrogenase (NADP(+)) (EC 1.1.1.25). Genes: aroE (EM595_0404, A0A0U5GHK5)
  shikimate + NADP(+) = 3-dehydroshikimate + NADPH + H(+) [RHEA:17737]
Step 5 of 7: shikimate kinase (EC 2.7.1.71). Genes: aroK (EM595_0326, A0A0U5L1E7), aroL (EM595_0923, A0A0U5L3T8)
  shikimate + ATP = 3-phosphoshikimate + ADP + H(+) [RHEA:13121]
Step 6 of 7: 3-phosphoshikimate 1-carboxyvinyltransferase (EC 2.5.1.19). Genes: aroA (EM595_1287, A0A0U5GK53)
  3-phosphoshikimate + phosphoenolpyruvate = 5-O-(1-carboxyvinyl)-3-phosphoshikimate + phosphate [RHEA:21256]
Step 7 of 7: chorismate synthase (EC 4.2.3.5). Genes: aroC (EM595_2551, A0A0U5L2T8)
  5-O-(1-carboxyvinyl)-3-phosphoshikimate = chorismate + phosphate [RHEA:21020]
